Organism: Schrenkiella parvula
Source: MapMan bin assignment (PLAZA 5.0)

Genes assigned to this bin (1):
- Sp5g05690

MapMan bin: Protein translocation > nucleus > nucleocytoplasmic transport > nuclear pore complex (NPC) > outer ring > scaffold nucleoporin (ALADIN)
Identifier: 23.5.1.1.1.8
Parent bin: Protein translocation > nucleus > nucleocytoplasmic transport > nuclear pore complex (NPC) > outer ring
